# beta-Alanine metabolism - Streptomyces tsukubensis
KEGG pathway stsu00410
Organism: Streptomyces tsukubensis (Prokaryotes > Bacteria > Actinomycetota > Streptomyces)
Genes are placed on KEGG's reference pathway by orthology. The organism may not use every step.
Only part of this genome's gene assignments is listed here.
Class: Metabolism > Metabolism of other amino acids

Reactions
* 3-Oxopropanoate => Acetyl-CoA. 3-Oxopropanoate + CoA + NAD+ <=> Acetyl-CoA + CO2 + NADH + H+ (R00705, EC 1.2.1.18, 1.2.1.27). Catalysed by malonate-semialdehyde dehydrogenase (acetylating) / methylmalonate-semialdehyde dehydrogenase: B7R87_09840.
* 3-Oxopropanoate => Acetyl-CoA. 3-Oxopropanoate + CoA + NADP+ <=> Acetyl-CoA + CO2 + NADPH + H+ (R00706, EC 1.2.1.18). Catalysed by malonate-semialdehyde dehydrogenase (acetylating) / methylmalonate-semialdehyde dehydrogenase: B7R87_09840.
* beta-Alanine <=> 3-Oxopropanoate. beta-Alanine + 2-Oxoglutarate <=> 3-Oxopropanoate + L-Glutamate (R00908, EC 2.6.1.19, 2.6.1.55). Catalysed by 4-aminobutyrate aminotransferase: B7R87_28455; 4-aminobutyrate aminotransferase / (S)-3-amino-2-methylpropionate transaminase / 5-aminovalerate transaminase: B7R87_25290; taurine---2-oxoglutarate transaminase: B7R87_17630.
* L-Aspartate => beta-Alanine. L-Aspartate <=> beta-Alanine + CO2 (R00489, EC 4.1.1.11). Catalysed by aspartate 1-decarboxylase: B7R87_31070.
* 5,6-Dihydrouracil <=> 3-Ureidopropionate. 5,6-Dihydrouracil + H2O <=> 3-Ureidopropionate (R02269, EC 3.5.2.2). Catalysed by dihydropyrimidinase: B7R87_28460.
* 3-Aminopropanal => beta-Alanine. 3-Aminopropanal + NAD+ + H2O <=> beta-Alanine + NADH + H+ (R00904, EC 1.2.1.3). Catalysed by aldehyde dehydrogenase (NAD+): B7R87_02910, B7R87_08295, B7R87_18790, B7R87_21305, B7R87_30590.
* 4-Aminobutyraldehyde => 4-Aminobutanoate. 4-Aminobutyraldehyde + NAD+ + H2O <=> 4-Aminobutanoate + NADH + H+ (R02549, EC 1.2.1.3). Catalysed by aldehyde dehydrogenase (NAD+): B7R87_02910, B7R87_08295, B7R87_18790, B7R87_21305, B7R87_30590.
